L-arginine degradation via ADI pathway in Streptomyces finlayi

Class: Amino-acid degradation. Proteins placed by automatic annotation (unreviewed entries).

Sub-pathway: carbamoyl phosphate from L-arginine
Step 1 of 2: arginine deiminase (EC 3.5.3.6). Genes: arcA (F0344_01010, A0A7G7BDH6), arcA (F0344_06180, A0A7G7BFY4)
  L-arginine + H2O = L-citrulline + NH4(+) [RHEA:19597]
